Exchange and demand reactions in Corynebacterium lubricantis DSM 45231
Subsystem of EMBL GEMs Corynebacterium lubricantis DSM 45231, a genome-scale metabolic model of Corynebacterium lubricantis DSM 45231. It holds 154 reactions.

Boundary reactions, extracellular space, both ways: (S)-Propane-1,2-diol; D-Glucose; H2O; H+; 2 Hydroxymethyl phenol; 2-Phosphoglycolate; L-Leucine; 3-Oxoadipate; L-Alanine; Chloride; L-alanine-D-glutamate-meso-2,6-diaminoheptanedioate-D-alanine; L-Arabinose; L Arabinitol; 4-Aminobutanoate; Acetoacetate; Acetaldehyde; Choline; Phosphate; Acetyl-cystine-bimane; Inosine; Ammonium; 2-Oxoglutarate; L-Malate; D-Alanyl-D-alanine; D-Alanine; L-Glutamine; Glycine; L-Serine; L-Threonine; Maltose; Amylose (n=300 repeat units, alpha-1,4-glc); N-Acetyl-D-glucosamine(anhydrous)N-Acetylmuramic acid; D Arabinose; Fe3+; Arbutin; Ornithine; L-Aspartate; Arsenite; Arsenate; Potassium; L-Proline; Beta-Alanine; Cellobiose; Methanol; Alpha Methyl D glucoside; Beta Methylglucoside; Bimane; Butanesulfonate; Butyrate (n-C4:0); Benzyl alcohol; Benzoate; Calcium; Citrate; Magnesium; Mn2+; Co2+; Zinc; Succinate; Formate; CO2; Cytosine; Cu2+; O2; L-Glutamate; Cytidine; Diacetyl; Deoxyadenosine; Decanoate (n-C10:0); 2-Dehydro-3-deoxy-D-gluconate; D-Serine; D-Galacturonate; Hexadecenoate (n-C16:1); Tetradecanoate (n-C14:0); Ethanesulfonate; Fe2+; Enterochelin; Fe-enterobactin; Folate; D-Fructose; Fumarate; D-Galactose; Reduced glutathione; D-Gluconate; D Gluconate; D-Glucuronate; Beta-1,3/1,4-glucan (Barley, n=6, Glc beta1->3,4 Glc); Beta-1,3/1,4-glucan (Barley, n=4, Glc beta1->3,4 Glc); Glycerol 3-phosphate; Glycine betaine; Glycolate; Glycogen (n=1500 repeat units) (glc alpha 1,4/6 glc); Guanosine; Oxidized glutathione; Hydrogen peroxide; Guanine; Hydrogen sulfide; 3-hydroxycinnamic acid; Protoheme; Hexanesulfonate; 4-Hydroxyphenylacetate; 3-(3-hydroxy-phenyl)propionate; Hydroquinone; Hypoxanthine; Taurine; Isocitrate; L-Isoleucine; Myo-Inositol; Isethionate; Lactose; L-Lactate; Laminaribiose; Maltoheptaose; Two linked disacharide pentapeptide murein units (uncrosslinked, middle of chain); Two disacharide linked murein units, pentapeptide crosslinked tetrapeptide (A2pm->D-ala) (middle of chain); Two disacharide linked murein units, pentapeptide corsslinked tripeptide (A2pm->A2pm) (middle of chain); Three linked disacharide pentapeptide murein units (uncrosslinked, middle of chain); Three disacharide linked murein units (pentapeptide crosslinked tetrapeptide (A2pm->D-ala) tetrapeptide corsslinked tetrapeptide (A2pm->D-ala)) (middle of chain); L-Methionine; Undecaprenyl-diphospho-N-acetylmuramoyl-(N-acetylglucosamine)-L-ala-D-glu-meso-2,6-diaminopimeloyl-D-ala-D-ala; Undecaprenyl diphosphate; Methanesulfonate; Nicotinamide; Nitrite; Nitrate; Nitric oxide; Uridine; Undecaprenyl diphosphate galactose-rhamnose-mannose-abequose-acetyl; Octanoate (n-C8:0); (R)-Pantothenate; Propionate (n-C3:0); Phenylpropanoate; Putrescine; Sulfate; L-Tryptophan; L-Valine; Spermidine; D-Ribose; Salmochelin-S4; Salicin; D-Sorbitol; Shikimate; Sulfur; Sulfoacetate; Trehalose; Thiosulfate; Uracil; Vanillin; Vanillate; Xanthosine; Xylotriose.
Boundary reactions, extracellular space, both ways: D-Xylose; Xylobiose.
Boundary reactions, cytosol, leaves the system: 4-Hydroxy-benzyl alcohol; Siroheme.